Organism: Cryobacterium psychrotolerans. Proteins placed by automatic annotation (unreviewed entries).

Sub-pathway: UDP-N-acetyl-alpha-D-glucosamine from N-acetyl-alpha-D-glucosamine 1-phosphate
Step 1 of 1: UDP-N-acetylglucosamine diphosphorylase (EC 2.7.7.23); glucosamine-1-phosphate N-acetyltransferase (EC 2.3.1.157). Genes: glmU (SAMN05216282_101218, A0A1G8XH57)
  N-acetyl-alpha-D-glucosamine 1-phosphate + UTP + H(+) = UDP-N-acetyl-alpha-D-glucosamine + diphosphate [RHEA:13509]
  alpha-D-glucosamine 1-phosphate + acetyl-CoA = N-acetyl-alpha-D-glucosamine 1-phosphate + CoA + H(+) [RHEA:13725]

Pathway: UDP-N-acetyl-alpha-D-glucosamine biosynthesis (nucleotide-sugar biosynthesis) in Cryobacterium psychrotolerans.
